# Nucleotide metabolism > purines > catabolism > ureidoglycine aminohydrolase

Organism: Lupinus albus
Source: MapMan bin assignment (PLAZA 5.0)

Genes assigned to this bin (1):
- Lalb_Chr09g0329771

Identifier: 6.1.5.9
Parent bin: Nucleotide metabolism > purines > catabolism
